IMP biosynthesis via de novo pathway in Streptomyces lydicus

Class: Purine metabolism. Proteins placed by automatic annotation (unreviewed entries).

Sub-pathway: IMP from 5-formamido-1-(5-phospho-D-ribosyl)imidazole-4-carboxamide
Step 1 of 1: IMP cyclohydrolase (EC 3.5.4.10); phosphoribosylaminoimidazolecarboxamide formyltransferase (EC 2.1.2.3). Genes: purH (SL103_31645, A0A1D7VTX3)
  IMP + H2O = 5-formamido-1-(5-phospho-D-ribosyl)imidazole-4-carboxamide [RHEA:18445]
  (6R)-10-formyltetrahydrofolate + 5-amino-1-(5-phospho-beta-D-ribosyl)imidazole-4-carboxamide = 5-formamido-1-(5-phospho-D-ribosyl)imidazole-4-carboxamide + (6S)-5,6,7,8-tetrahydrofolate [RHEA:22192]

Sub-pathway: N(1)-(5-phospho-D-ribosyl)glycinamide from 5-phospho-alpha-D-ribose 1-diphosphate
Step 1 of 2: amidophosphoribosyltransferase (EC 2.4.2.14). Genes: purF (SL103_01255, A0A1D7VE74)
  5-phospho-beta-D-ribosylamine + L-glutamate + diphosphate = 5-phospho-alpha-D-ribose 1-diphosphate + L-glutamine + H2O [RHEA:14905]
Step 2 of 2: phosphoribosylamine--glycine ligase (EC 6.3.4.13). Genes: purD (SL103_01175, A0A1D7VE65)
  5-phospho-beta-D-ribosylamine + glycine + ATP = N(1)-(5-phospho-beta-D-ribosyl)glycinamide + ADP + phosphate + H(+) [RHEA:17453]

Sub-pathway: N(2)-formyl-N(1)-(5-phospho-D-ribosyl)glycinamide from N(1)-(5-phospho-D-ribosyl)glycinamide (10-formyl THF route)
Step 1 of 1: phosphoribosylglycinamide formyltransferase 1 (EC 2.1.2.2). Genes: purN (SL103_31650, A0A1D7VU44)
  N(1)-(5-phospho-beta-D-ribosyl)glycinamide + (6R)-10-formyltetrahydrofolate = N(2)-formyl-N(1)-(5-phospho-beta-D-ribosyl)glycinamide + (6S)-5,6,7,8-tetrahydrofolate + H(+) [RHEA:15053]

Sub-pathway: 5-amino-1-(5-phospho-D-ribosyl)imidazole from N(2)-formyl-N(1)-(5-phospho-D-ribosyl)glycinamide
Step 1 of 2: phosphoribosylformylglycinamidine synthase (EC 6.3.5.3). Genes: purS (SL103_01235, A0A1D7VE95), purL (SL103_01245, A0A1D7VE97)
  N(2)-formyl-N(1)-(5-phospho-beta-D-ribosyl)glycinamide + L-glutamine + ATP + H2O = 2-formamido-N(1)-(5-O-phospho-beta-D-ribosyl)acetamidine + L-glutamate + ADP + phosphate + H(+) [RHEA:17129]
Step 1 of 2: phosphoribosylformylglycinamidine synthase (EC 6.3.5.3); glutaminase (EC 3.5.1.2). Genes: purQ (SL103_01240, A0A1D7VE89)
  N(2)-formyl-N(1)-(5-phospho-beta-D-ribosyl)glycinamide + L-glutamine + ATP + H2O = 2-formamido-N(1)-(5-O-phospho-beta-D-ribosyl)acetamidine + L-glutamate + ADP + phosphate + H(+) [RHEA:17129]
  L-glutamine + H2O = L-glutamate + NH4(+) [RHEA:15889]
Step 2 of 2: phosphoribosylformylglycinamidine cyclo-ligase (EC 6.3.3.1). Genes: purM (SL103_01260, A0A1D7VE76)
  2-formamido-N(1)-(5-O-phospho-beta-D-ribosyl)acetamidine + ATP = 5-amino-1-(5-phospho-beta-D-ribosyl)imidazole + ADP + phosphate + H(+) [RHEA:23032]

Sub-pathway: 5-amino-1-(5-phospho-D-ribosyl)imidazole-4-carboxylate from 5-amino-1-(5-phospho-D-ribosyl)imidazole (N5-CAIR route)
Step 1 of 2: 5-(carboxyamino)imidazole ribonucleotide synthase (EC 6.3.4.18). Genes: purK (SL103_04065, A0A1D7VFP8)
  5-amino-1-(5-phospho-beta-D-ribosyl)imidazole + hydrogencarbonate + ATP = 5-carboxyamino-1-(5-phospho-D-ribosyl)imidazole + ADP + phosphate + 2 H(+) [RHEA:19317]
Step 2 of 2: 5-(carboxyamino)imidazole ribonucleotide mutase (EC 5.4.99.18). Genes: purE (SL103_04070, A0A1D7VG49)
  5-carboxyamino-1-(5-phospho-D-ribosyl)imidazole + H(+) = 5-amino-1-(5-phospho-D-ribosyl)imidazole-4-carboxylate [RHEA:13193]

Sub-pathway: 5-amino-1-(5-phospho-D-ribosyl)imidazole-4-carboxamide from 5-amino-1-(5-phospho-D-ribosyl)imidazole-4-carboxylate
Step 1 of 2: phosphoribosylaminoimidazolesuccinocarboxamide synthase (EC 6.3.2.6). Genes: purC (SL103_01190, A0A1D7VE63)
  5-amino-1-(5-phospho-D-ribosyl)imidazole-4-carboxylate + L-aspartate + ATP = (2S)-2-[5-amino-1-(5-phospho-beta-D-ribosyl)imidazole-4-carboxamido]succinate + ADP + phosphate + 2 H(+) [RHEA:22628]
Step 2 of 2: adenylosuccinate lyase (EC 4.3.2.2). Genes: SL103_20910 (A0A1D7VNN1)
  (2S)-2-[5-amino-1-(5-phospho-beta-D-ribosyl)imidazole-4-carboxamido]succinate = 5-amino-1-(5-phospho-beta-D-ribosyl)imidazole-4-carboxamide + fumarate [RHEA:23920]
  N(6)-(1,2-dicarboxyethyl)-AMP = fumarate + AMP [RHEA:16853]

Sub-pathway: formate from 10-formyl-5,6,7,8-tetrahydrofolate
Step 1 of 1: formyltetrahydrofolate deformylase (EC 3.5.1.10). Genes: purU (SL103_16875, A0A1D7VLV1), purU (SL103_31880, A0A1D7VTZ8)
  (6R)-10-formyltetrahydrofolate + H2O = (6S)-5,6,7,8-tetrahydrofolate + formate + H(+) [RHEA:19833]
